Organism: Rattus norvegicus (translated from human by orthology)
Evidence: text mining, prediction, high-throughput screens or automatic expansion of pathway diagrams; not curated as such by hand

Text-mined or predicted regulation:
- Transcription factors without a cited paper, each regulates transcription of [this gene product]: A0A8I5ZMQ8 [ENCODE-distal, PAZAR, DoRothEA confidence D]; A6HIJ2 [ReMap, DoRothEA confidence D]; A6JDG0 [ARACNe-GTEx, ReMap, DoRothEA confidence C]; Batf, Bcl11a, Mef2a, Rad21, Tcf12 [ENCODE-distal]; Ebf1 [ENCODE-proximal]; Egr1, Foxa1, Tfap2c, Tp53 [PAZAR, DoRothEA confidence D]; Gata3 [HOCOMOCO, PAZAR, DoRothEA confidence C]; Mef2c [ARACNe-GTEx, ENCODE-distal, ReMap, DoRothEA confidence C]

Target: Tspan12
Identifier: Q569A2
Protein name: Tetraspanin-12